AGORA2 Bacteroides uniformis ERR2221253: Purine synthesis
Organism: Bacteroides uniformis ERR2221253
12 reactions and 12 genes.

1. adenylsuccinate lyase, EC 4.3.2.2
   N6-(1,2-Dicarboxyethyl)-AMP <=> AMP + Fumarate  (cytosol)
   Genes: ERR2221253.contigs.RAST.CDS.951

2. adenylosuccinate lyase, EC 4.3.2.2
   (S)-2-[5-Amino-1-(5-phospho-D-ribosyl)imidazole-4-carboxamido]succinate <=> 5-Amino-1-(5-Phospho-D-ribosyl)imidazole-4-carboxamide + Fumarate  (cytosol)
   Genes: ERR2221253.contigs.RAST.CDS.951

3. Phosphoribosylaminoimidazolecarboxamide Formyltransferase, EC 2.1.2.3
   10-Formyltetrahydrofolate + 5-Amino-1-(5-Phospho-D-ribosyl)imidazole-4-carboxamide <=> 5-Formamido-1-(5-phospho-D-ribosyl)imidazole-4-carboxamide + 5,6,7,8-Tetrahydrofolate  (cytosol)
   Genes: (ERR2221253.contigs.RAST.CDS.288 or ERR2221253.contigs.RAST.CDS.2908) and (ERR2221253.contigs.RAST.CDS.288 or ERR2221253.contigs.RAST.CDS.2908)

4. IMP Cyclohydrolase, EC 2.1.2.3, 3.5.4.10
   H2O + IMP <=> 5-Formamido-1-(5-phospho-D-ribosyl)imidazole-4-carboxamide  (cytosol)
   Genes: (ERR2221253.contigs.RAST.CDS.2908 or ERR2221253.contigs.RAST.CDS.288) and (ERR2221253.contigs.RAST.CDS.2908 or ERR2221253.contigs.RAST.CDS.288)

5. Glutamine Phosphoribosyldiphosphate Amidotransferase, EC 2.4.2.14
   L-glutamine + H2O + 5-Phospho-alpha-D-ribose 1-diphosphate => L-glutamate + Diphosphate + 5-Phospho-beta-D-ribosylamine  (cytosol)
   Genes: ERR2221253.contigs.RAST.CDS.2513 or ERR2221253.contigs.RAST.CDS.1574

6. phosphoribosylglycinamide synthetase, EC 6.3.4.13
   ATP + Glycine + 5-Phospho-beta-D-ribosylamine => ADP + N1-(5-Phospho-D-ribosyl)glycinamide + H+ + phosphate  (cytosol)
   Genes: ERR2221253.contigs.RAST.CDS.4162

7. phosphoribosylglycinamide formyltransferase, irreversible, EC 2.1.2.2
   10-Formyltetrahydrofolate + N1-(5-Phospho-D-ribosyl)glycinamide => N2-Formyl-N1-(5-phospho-D-ribosyl)glycinamide + H+ + 5,6,7,8-Tetrahydrofolate  (cytosol)
   Genes: ERR2221253.contigs.RAST.CDS.2137

8. Phosphoribosylformylglycinamidine Synthase, EC 6.3.5.3
   ATP + N2-Formyl-N1-(5-phospho-D-ribosyl)glycinamide + L-glutamine + H2O => ADP + 2-(Formamido)-N1-(5-phospho-D-ribosyl)acetamidine + L-glutamate + H+ + phosphate  (cytosol)
   Genes: unknown gene and ERR2221253.contigs.RAST.CDS.2696 and ERR2221253.contigs.RAST.CDS.2696

9. phosphoribosylaminoimidazole synthase, EC 6.3.3.1
   ATP + 2-(Formamido)-N1-(5-phospho-D-ribosyl)acetamidine => ADP + 5-amino-1-(5-phospho-D-ribosyl)imidazole + 2 H+ + phosphate  (cytosol)
   Genes: ERR2221253.contigs.RAST.CDS.1240

10. Phosphoribosylaminoimidazole carboxylase, EC 4.1.1.21
   5-amino-1-(5-phospho-D-ribosyl)imidazole + ATP + Bicarbonate => 5-amino-1-(5-phospho-D-ribosyl)imidazole-4-carboxylate + ADP + H+ + phosphate  (cytosol)
   Genes: ERR2221253.contigs.RAST.CDS.3998 and unknown gene

11. phosphoribosylaminoimidazolesuccinocarboxamide synthase, EC 6.3.2.6
   5-amino-1-(5-phospho-D-ribosyl)imidazole-4-carboxylate + L-aspartate + ATP => (S)-2-[5-Amino-1-(5-phospho-D-ribosyl)imidazole-4-carboxamido]succinate + ADP + H+ + phosphate  (cytosol)
   Genes: ERR2221253.contigs.RAST.CDS.1233

12. GAR transformylase-T, EC 2.1.2.-
   ATP + Formate + N1-(5-Phospho-D-ribosyl)glycinamide => ADP + N2-Formyl-N1-(5-phospho-D-ribosyl)glycinamide + H+ + phosphate  (cytosol)
   Genes: ERR2221253.contigs.RAST.CDS.2461

Genes: ERR2221253.contigs.RAST.CDS.951, ERR2221253.contigs.RAST.CDS.288, ERR2221253.contigs.RAST.CDS.2908, ERR2221253.contigs.RAST.CDS.3998, ERR2221253.contigs.RAST.CDS.2137, ERR2221253.contigs.RAST.CDS.2461, ERR2221253.contigs.RAST.CDS.2513, ERR2221253.contigs.RAST.CDS.1574, ERR2221253.contigs.RAST.CDS.4162, ERR2221253.contigs.RAST.CDS.1240, ERR2221253.contigs.RAST.CDS.1233, ERR2221253.contigs.RAST.CDS.2696